Organism: Dioscorea dumetorum
Source: MapMan bin assignment (PLAZA 5.0)

Genes assigned to this bin (4):
DDU521G0068, DDU556G1117, DDU587G0008, DDU658G0003

MapMan bin: External stimuli response > light > UV-B light > transcriptional regulator (HY5)
Identifier: 26.1.3.2
Parent bin: External stimuli response > light > UV-B light
